Sulfur metabolism - Methylogaea oryzae
KEGG pathway moz00920
Organism: Methylogaea oryzae (Prokaryotes > Bacteria > other Gammaproteobacteria > Methylogaea)
Derived from the reference map by orthology, which does not show that the pathway is active here.
Only part of this genome's gene assignments is listed here.
Class: Metabolism > Energy metabolism

Assimilatory sulfate reduction, sulfate => H2S (module M00176, complete in this genome):
(1) Sulfate <=> Adenylyl sulfate. ATP + Sulfate <=> Diphosphate + Adenylyl sulfate (R00529, EC 2.7.7.4). Catalysed by sulfate adenylyltransferase subunit 1: C (MoryE10_25190); sulfate adenylyltransferase subunit 2: cysD (MoryE10_25160).
(2) Adenylyl sulfate => 3'-Phosphoadenylyl sulfate. ATP + Adenylyl sulfate <=> ADP + 3'-Phosphoadenylyl sulfate (R00509, EC 2.7.1.25). Catalysed by adenylylsulfate kinase: cysC1 (MoryE10_05160), cysC (MoryE10_17470).
(3) 3'-Phosphoadenylyl sulfate => Sulfite. Thioredoxin + 3'-Phosphoadenylyl sulfate <=> Thioredoxin disulfide + Sulfite + Adenosine 3',5'-bisphosphate (R02021, EC 1.8.4.8). Catalysed by phosphoadenosine phosphosulfate reductase: cysH (MoryE10_26010).
(4) Sulfite <=> Hydrogen sulfide. Hydrogen sulfide + 3 NADP+ + 3 H2O <=> Sulfite + 3 NADPH + 3 H+ (R00858, EC 1.8.1.2). Catalysed by sulfite reductase (NADPH) flavoprotein alpha-component: cysJ (MoryE10_15480); sulfite reductase (NADPH) hemoprotein beta-component: cysI_1 (MoryE10_15490), cysI_2 (MoryE10_17270).

Cysteine biosynthesis, serine => cysteine (module M00021, complete in this genome):
(1) L-Serine => O-Acetyl-L-serine. L-Serine + Acetyl-CoA <=> O-Acetyl-L-serine + CoA (R00586, EC 2.3.1.30). Catalysed by serine O-acetyltransferase: cysE (MoryE10_25670), MoryE10_26800.
(2) O-Acetyl-L-serine + Hydrogen sulfide => L-Cysteine. O-Acetyl-L-serine + Hydrogen sulfide <=> L-Cysteine + Acetate (R00897, EC 2.5.1.47). Catalysed by cysteine synthase: cysK (MoryE10_15470).

Further reactions:
- Thiosulfate => Sulfate. Thiosulfate + 5 H2O + 8 Ferricytochrome c <=> 2 Sulfate + 8 Ferrocytochrome c + 10 H+ (R10151). Catalysed by sulfur-oxidizing protein SoxY: MoryE10_30940; sulfur-oxidizing protein SoxZ: soxZ (MoryE10_02570).
- Hydrogen sulfide => Sulfur. Hydrogen sulfide + 2 Ferricytochrome c <=> Sulfur + 2 Ferrocytochrome c + 2 H+ (R09499, EC 1.8.2.3). Catalysed by cytochrome subunit of sulfide dehydrogenase: MoryE10_21750.
- 3'-Phosphoadenylyl sulfate => Adenylyl sulfate. 3'-Phosphoadenylyl sulfate + H2O <=> Adenylyl sulfate + Orthophosphate (R00508, EC 3.1.3.7). Catalysed by 3'(2'), 5'-bisphosphate nucleotidase: MoryE10_32930.
- O-Succinyl-L-homoserine + Hydrogen sulfide => Succinate + L-Homocysteine. O-Succinyl-L-homoserine + Hydrogen sulfide <=> L-Homocysteine + Succinate (R01288, EC 2.5.1.-). Catalysed by O-succinylhomoserine sulfhydrylase: metZ (MoryE10_16330).

Other genes on the map:
- cysA (MoryE10_19840): sulfate/thiosulfate import ATP-binding protein CysA [K02045; EC 7.3.2.3]
- cysT (MoryE10_19820): sulfate ABC transporter permease [K02046]
- cysW (MoryE10_19830): sulfate ABC transporter permease subunit CysW [K02047]
- MoryE10_15580: hypothetical protein [K15553]
- MoryE10_15570: sulfonate ABC transporter [K15554]
- ssuB (MoryE10_15560): ABC transporter ATP-binding protein [K15555; EC 7.6.2.14]
- sbp (MoryE10_19740): sulfate ABC transporter substrate-binding protein [K23163]

Modules complete in this genome:
- Cysteine biosynthesis, serine => cysteine (M00021)
- Assimilatory sulfate reduction, sulfate => H2S (M00176)
